FMN biosynthesis in Paraburkholderia largidicola

Class: Cofactor biosynthesis. Proteins placed by automatic annotation (unreviewed entries).

Sub-pathway: FMN from riboflavin (ATP route)
Step 1 of 1: riboflavin kinase (EC 2.7.1.26); FAD synthase (EC 2.7.7.2). Genes: ribF (PPGU16_06310, A0A7I8BG08)
  riboflavin + ATP = FMN + ADP + H(+) [RHEA:14357]
  FMN + ATP + H(+) = FAD + diphosphate [RHEA:17237]
